# Amino sugar and nucleotide sugar metabolism - Sporosarcina jeotgali
KEGG pathway sjt00520
Organism: Sporosarcina jeotgali (Prokaryotes > Bacteria > Bacilli > Sporosarcina)
Projected from a reference pathway through KEGG orthologs, so not all of it need apply to this organism.
Only part of this genome's gene assignments is listed here.
Class: Metabolism > Glycan biosynthesis and metabolism

UDP-MurNAc biosynthesis, Fru-6P => UDP-MurNAc (module M00995, complete in this genome):
1. D-Fructose 6-phosphate => D-Glucosamine 6-phosphate. L-Glutamine + D-Fructose 6-phosphate <=> L-Glutamate + D-Glucosamine 6-phosphate (R00768, EC 2.6.1.16). Catalysed by glutamine---fructose-6-phosphate transaminase (isomerizing): glmS (PGH26_06920).
2. D-Glucosamine 6-phosphate <=> alpha-D-Glucosamine 1-phosphate. alpha-D-Glucosamine 1-phosphate <=> D-Glucosamine 6-phosphate (R02060, EC 5.4.2.10). Catalysed by phosphoglucosamine mutase: glmM (PGH26_14515).
3. alpha-D-Glucosamine 1-phosphate => N-Acetyl-alpha-D-glucosamine 1-phosphate. Acetyl-CoA + alpha-D-Glucosamine 1-phosphate <=> CoA + N-Acetyl-alpha-D-glucosamine 1-phosphate (R05332, EC 2.3.1.157). Catalysed by bifunctional UDP-N-acetylglucosamine pyrophosphorylase / glucosamine-1-phosphate N-acetyltransferase: glmU (PGH26_00325).
4. N-Acetyl-alpha-D-glucosamine 1-phosphate => UDP-N-acetyl-alpha-D-glucosamine. UTP + N-Acetyl-alpha-D-glucosamine 1-phosphate <=> Diphosphate + UDP-N-acetyl-alpha-D-glucosamine (R00416, EC 2.7.7.23). Catalysed by bifunctional UDP-N-acetylglucosamine pyrophosphorylase / glucosamine-1-phosphate N-acetyltransferase: glmU.
5. UDP-N-acetyl-alpha-D-glucosamine => UDP-N-acetyl-3-(1-carboxyvinyl)-D-glucosamine. Reaction R00660.
6. UDP-N-acetyl-3-(1-carboxyvinyl)-D-glucosamine => UDP-N-acetylmuramate. UDP-N-acetylmuramate + NAD+ <=> UDP-N-acetyl-3-(1-carboxyvinyl)-D-glucosamine + NADH + H+ (R03191, EC 1.3.1.98). Catalysed by UDP-N-acetylmuramate dehydrogenase: murB (PGH26_14100). Alternatively: UDP-N-acetylmuramate + NADP+ <=> UDP-N-acetyl-3-(1-carboxyvinyl)-D-glucosamine + NADPH + H+ (R03192, EC 1.3.1.98). Catalysed by UDP-N-acetylmuramate dehydrogenase: murB.

Further reactions:
- D-Glucose 1-phosphate <=> UDP-glucose. UTP + D-Glucose 1-phosphate <=> Diphosphate + UDP-glucose (R00289, EC 2.7.7.9). Catalysed by UTP--glucose-1-phosphate uridylyltransferase: galU (PGH26_02990).
- UDP-N-acetyl-alpha-D-glucosamine <=> UDP-N-acetyl-D-mannosamine (R00420, EC 5.1.3.14). Catalysed by UDP-N-acetylglucosamine 2-epimerase (non-hydrolysing): wecB (PGH26_01710).
- N-Acetyl-D-glucosamine 6-phosphate => D-Glucosamine 6-phosphate. N-Acetyl-D-glucosamine 6-phosphate + H2O <=> D-Glucosamine 6-phosphate + Acetate (R02059, EC 3.5.1.25). Catalysed by N-acetylglucosamine-6-phosphate deacetylase: nagA (PGH26_15290).
- N-Acetyl-D-glucosamine => N-Acetyl-D-glucosamine 6-phosphate. Protein N(pi)-phospho-L-histidine + N-Acetyl-D-glucosamine <=> Protein histidine + N-Acetyl-D-glucosamine 6-phosphate (R05199, EC 2.7.1.193). Catalysed by N-acetylglucosamine PTS system EIICBA or EIICB component: nagE (PGH26_15295).
- Chitobiose => N-Acetyl-D-glucosamine. Chitobiose + H2O <=> 2 N-Acetyl-D-glucosamine (R00022, EC 3.2.1.52). Catalysed by beta-N-acetylhexosaminidase: nagZ (PGH26_12475).
- N-Acetylmuramic acid 6-phosphate <=> N-Acetyl-D-glucosamine 6-phosphate. (R)-Lactate + N-Acetyl-D-glucosamine 6-phosphate <=> N-Acetylmuramic acid 6-phosphate + H2O (R08555, EC 4.2.1.126). Catalysed by N-acetylmuramic acid 6-phosphate etherase: murQ (PGH26_02780).
- alpha-D-Glucose 6-phosphate <=> beta-D-Fructose 6-phosphate (R02740, EC 5.3.1.9). Catalysed by glucose-6-phosphate isomerase: PGH26_13285.
- alpha-D-Glucose 6-phosphate <=> D-Fructose 6-phosphate (R13199, EC 5.3.1.9). Catalysed by glucose-6-phosphate isomerase: PGH26_13285.
- D-Fructose => D-Fructose 6-phosphate. ATP + D-Fructose <=> ADP + D-Fructose 6-phosphate (R00760, EC 2.7.1.4). Catalysed by fructokinase: PGH26_02555.

Modules complete in this genome:
- UDP-Glc biosynthesis, Glc => UDP-Glc (M00549)
- UDP-GlcNAc biosynthesis, prokaryotes, Fru-6P => UDP-GlcNAc (M00909)
- UDP-MurNAc biosynthesis, Fru-6P => UDP-MurNAc (M00995)
